Organism: Croceibacter atlanticus HTCC2559, genome GCF_000196315.1 (Bacteroidota); 9 of 12 orthologous groups of one pathway present.

- MetL1, Aspartate kinase (COG0527; EC 2.7.2.4): CA2559_RS02325 (WP_013186229.1, 417 aa), CA2559_RS07410 (WP_013187242.1, 814 aa)
- Asd, Aspartate-semialdehyde dehydrogenase (COG0136; EC 1.2.1.11): CA2559_RS02415 (WP_013186247.1, 339 aa)
- DapA, 4-hydroxy-tetrahydrodipicolinate synthase (COG0329; EC 4.3.3.7): CA2559_RS09325 (WP_013187631.1, 292 aa)
- DapB, 4-hydroxy-tetrahydrodipicolinate reductase (COG0289; EC 1.17.1.8): CA2559_RS07090 (WP_013187177.1, 238 aa)
- DapD, Tetrahydrodipicolinate N-succinyltransferase (COG2171; EC 2.3.1.117): CA2559_RS06165 (WP_013186990.1, 271 aa)
- DapF, Diaminopimelate epimerase (COG0253; EC 5.1.1.7): CA2559_RS12605 (WP_013188294.1, 261 aa)
- LysA, Diaminopimelate decarboxylase (COG0019; EC 4.1.1.20): CA2559_RS08440 (WP_013187451.1, 406 aa), CA2559_RS11285 (WP_013188024.1, 470 aa)
- LysX, LysW-2-aminoadipate ligase (COG0189; EC 6.3.2.43): CA2559_RS02465 (WP_013186257.1, 292 aa), CA2559_RS02475 (WP_013186259.1, 290 aa), CA2559_RS10880 (WP_083798875.1, 344 aa)
- Saccharopine reductase, EC 1.5.1.10 (COG1748): CA2559_RS01685 (WP_013186100.1, 456 aa)
Not found in this genome: AbgB (COG1473), ARO8 (COG1167), Lys2b (COG3320)

Pathway or system: Lysine biosynthesis.
